AT1G18960 targets
Arabidopsis thaliana, PlantRegMap

Family: MYB_related
Product: myb-like HTH transcriptional regulator family protein
Method: promoter motif matches that lie in conserved elements or pass the FunTFBS conservation filter

Targets with a functional binding site (FunTFBS) (47):
5PTase12, 5PTASE13, AT1G12050, AT1G23230, AT1G47350, AT1G54070, AT1G55090, AT1G76440, AT1G79980, AT2G19850, AT2G25890, AT2G31610, AT2G40720, AT3G05130, AT3G06390, AT3G08670, AT3G14740, AT3G48344, AT3G48940, AT3G59300, AT4G01985, AT4G13990, AT4G16850, AT4G17280, AT4G36648,
AT5G15790, AT5G24450, AT5G26800, AT5G49350, AT5G57910, BAS1, CBL2, CESA9, CID13, CYP86B1, DDL, EMB2730, FLA9, FRI, GN, LSMT-L, MIR169h, PME2, RPA1A, SAR1, TSB2, UBP11

Targets with a motif in a conserved element (551):
4CL1, AAH, ABCC6, ABCG23, ABCI8, ACA11, ACO1, ACP1, ACS4, ACT11, AGD5, AGO7, AKR4C11, AL5, APRL4, ARA7, ARAC9, ARF8, ARFD1B, ARP1, AT1G02470, AT1G02600, AT1G02816, AT1G03106, AT1G04840,
AT1G06120, AT1G08845, AT1G09170, AT1G09220, AT1G09730, AT1G10800, AT1G10810, AT1G10890, AT1G11440, AT1G11640, AT1G11684, AT1G11690, AT1G11820, AT1G11915, AT1G14060, AT1G14070, AT1G15290, AT1G16510, AT1G17200, AT1G20880, AT1G21065, AT1G21610, AT1G22410, AT1G24040, AT1G24600,
AT1G26580, AT1G26720, AT1G26740, AT1G26930, AT1G27461, AT1G28160, AT1G28281, AT1G28410, AT1G28540, AT1G28680, AT1G29030, AT1G29780, AT1G30910, AT1G31380, AT1G33030, AT1G44780, AT1G47280, AT1G48440, AT1G48870, AT1G48960, AT1G49015, AT1G50954, AT1G51745, AT1G52510, AT1G55070,
AT1G55880, AT1G55890, AT1G58170, AT1G59860, AT1G60160, AT1G61255, AT1G61590, AT1G62190, AT1G62421, AT1G62610, AT1G62970, AT1G63100, AT1G65010, AT1G65020, AT1G66820, AT1G68770, AT1G69030, AT1G69050, AT1G70209, AT1G73090, AT1G73240, AT1G74790, AT1G76460, AT1G76878, AT1G77040,
AT1G78500, AT2G01130, AT2G01240, AT2G01400, AT2G02600, AT2G03010, AT2G04620, AT2G07734, AT2G07830, AT2G10560, AT2G12400, AT2G14115, AT2G17210, AT2G18970, AT2G19410, AT2G19893, AT2G22088, AT2G23070, AT2G23118, AT2G23171, AT2G25520, AT2G27660, AT2G29040, AT2G29180, AT2G29500,
AT2G29600, AT2G29628, AT2G30362, AT2G31981, AT2G32220, AT2G33140, AT2G33255, AT2G35733, AT2G35738, AT2G36690, AT2G37035, AT2G37555, AT2G38450, AT2G38660, AT2G39110, AT2G39430, AT2G39520, AT2G40130, AT2G42270, AT2G42690, AT2G42700, AT2G42760, AT2G43180, AT2G43235, AT2G43240,
AT2G43390, AT2G43800, AT2G43870, AT2G43871, AT2G43945, AT2G45040, AT2G45380, AT2G46910, AT3G01435, AT3G01620, AT3G01810, AT3G02242, AT3G02650, AT3G03700, AT3G04590, AT3G06035, AT3G06950, AT3G07215, AT3G08620, AT3G08630, AT3G08820, AT3G09870, AT3G09980, AT3G11150, AT3G11640,
AT3G12100, AT3G13070, AT3G16280, AT3G17120, AT3G17770, AT3G22121, AT3G24518, AT3G24840, AT3G26080, AT3G26140, AT3G26700, AT3G26990, AT3G28720, AT3G29255, AT3G33530, AT3G42850, AT3G43170, AT3G46270, AT3G48208, AT3G49930, AT3G50130, AT3G51280, AT3G52620, AT3G52790, AT3G53065,
AT3G55190, AT3G55230, AT3G58450, AT3G60310, AT3G60920, AT3G61947, AT3G61950, AT3G62630, AT3G62820, AT4G02400, AT4G02655, AT4G03000, AT4G03120, AT4G04480, AT4G10230, AT4G11730, AT4G13450, AT4G13620, AT4G14358, AT4G14480, AT4G15830, AT4G16530, AT4G16660, AT4G16940, AT4G17070,
AT4G18255, AT4G18740, AT4G19220, AT4G20160, AT4G20790, AT4G20840, AT4G22090, AT4G23030, AT4G23910, AT4G23960, AT4G24160, AT4G25160, AT4G25660, AT4G25680, AT4G26701, AT4G26965, AT4G27590, AT4G28000, AT4G28080, AT4G28140, AT4G29415, AT4G30400, AT4G32140, AT4G32600, AT4G32785,
AT4G32800, AT4G35270, AT4G35980, AT4G36980, AT4G37520, AT4G37900, AT4G38120, AT4G38215, AT4G38670, AT4G38890, AT4G39230, AT4G39235, AT4G39345, AT5G01015, AT5G01175, AT5G01940, AT5G02140, AT5G03890, AT5G04440, AT5G05820, AT5G05985, AT5G06670, AT5G06790, AT5G07940, AT5G08270,
AT5G08310, AT5G08750, AT5G09910, AT5G10660, AT5G11470, AT5G13890, AT5G14530, AT5G15845, AT5G15870, AT5G15880, AT5G16960, AT5G17010, AT5G17160, AT5G17370, AT5G18661, AT5G18980, AT5G19150, AT5G19290, AT5G20700, AT5G21960, AT5G22090, AT5G24690, AT5G24760, AT5G24879, AT5G24880,
AT5G25080, AT5G26160, AT5G26731, AT5G27830, AT5G28040, AT5G32470, AT5G35660, AT5G36210, AT5G37450, AT5G38070, AT5G40030, AT5G41380, AT5G42110, AT5G42510, AT5G42770, AT5G43120, AT5G44265, AT5G44270, AT5G47030, AT5G48800, AT5G49380, AT5G49448, AT5G49700, AT5G50100, AT5G50360,
AT5G50560, AT5G50660, AT5G51190, AT5G51970, AT5G53030, AT5G54375, AT5G55110, AT5G57370, AT5G58000, AT5G58150, AT5G58375, AT5G58980, AT5G58990, AT5G59100, AT5G60590, AT5G61350, AT5G61865, AT5G62280, AT5G62580, AT5G62998, AT5G63350, AT5G63480, AT5G63550, AT5G63640, AT5G64505,
AtkdsA1, ATL1F, ATMG00290, ATMG01410, AtSPO22, AUD1, B ALPHA, BAG5, BBM, BETA-OHASE 2, BGLU46, BMY2, BRU6, BT5, bZIP1, bZIP3, C4H, CAMS1, CAX4, CCoAOMT1, CDPK6, CDPMEK, CESA1, CESA2, CEV1,
CIPK13, CIPK18, CKA3, CKB2, CLE26, clpP, CLUB, CML42, CNGC14, CO, CSR1, CWINV5, CYCD1;1, CYP71B10, CYP71B24, CYP79B2, CYS2, DEAR2, DIR6, DOT4, DYL1, EC1.4, EDL1, EMB1144, emb2411,
EMB2788, ENH1, ENO1, ENODL8, EP3, ETFQO, EULS3, FAAH, FADA, FLA20, FLU, FRS5, FRS6, GA20OX2, GAMMA CA1, GASA1, GC2, GH3.3, GLDP1, GLR2.5, GLTP1, GNL2, GPAT6, GRXC2, GSTF12,
GUN4, HB-1, HB40, HEC3, HSL1, IAA13, IAA7, ICDH, IMS1, IPS1, KCS21, KIN2, LAX2, LBD22, LBD29, LBD38, LCL1, LEJ1, LHCB3, MAC5A, MAC5B, MAT3, MC7, MCM4, MDA1,
MEE16, MIR841a, MIR848, MIRO3, MLO12, MTN1, MYB98, MYR1, NAC010, NAC036, NAKR1, NDC1, NEK5, NF-YA9, NF-YB7, NF-YC4, NIA2, NOXY38, NPY4, NTRB, OFP5, OTP70, PAL2, PANK1, PAP15,
PBF1, PCB2, PDE334, PDLP3, PEN3, PERK12, PHT3;3, PKL, PMT2, PnsL2, PnsL3, PPCK1, PRA1.A2, PRA1.H, PRXR1, psbB, PTR4, RALFL15, RALFL17, RALFL31, RAPTOR1, RBP47A, RECA1, RFNR1, RGA1,
RGTB2, RHS14, RLT2, RSL4, RTL1, RUP1, RWA3, SBT1.3, SCC3, SEF, SESA1, SHH2, SHN1, SHW1, SK1, SKIP16, SLP1, SMO1-2, SOS4, SOX, SPL13A, SPL13B, SRF8, SS3, SUMO5,
SVL1, TBL42, TEX1, Tic20-IV, TIM, TLP11, TPR16, TRA2, TSF, TT2, U11/U12-31K, U6-26, UBP24, UBP7, UBQ11, UCC2, UCP3, UFO, UNE17, WRKY18, WRKY24, WRKY58, XTH14, XTR6, ycf3,
YDA
